One subsystem of EMBL GEMs Muricauda ruestringensis DSM 13258, a genome-scale metabolic model of Muricauda ruestringensis DSM 13258: 4 reactions and 3 genes.
The model file names no subsystems; reactions are grouped by the subsystem or pathway that their identifiers have in BiGG, VMH, KEGG or MetaCyc, so a group may be only a fragment of its pathway.

1. Arabinose reductase, EC 1.1.1.2, 1.1.1.21
   L-Arabinose + H+ + NADPH <-> NADP+ + L Arabinitol  (cytosol)
   Genes: WP_014032727.1

2. FORAMD, EC 3.5.1.49
   H2O + Formamide -> Formate + Ammonium  (cytosol)

3. Alpha N arabinofuranosidase
   3 H2O + Alpha L Arabinan -> 3 L-Arabinose  (extracellular space)
   Genes: WP_014031934.1

4. B phosphoglucomutase, EC 5.4.2.6
   Beta D glucose 6 phosphate <-> Beta D Glucose 1 phosphate  (cytosol)
   Genes: WP_014033670.1

Genes: WP_014032727.1, WP_014031934.1, WP_014033670.1

Subsystem: Carbohydrates and related molecules